One subsystem of EMBL GEMs Desulfovibrio putealis DSM 16056, a genome-scale metabolic model of Desulfovibrio putealis DSM 16056: 4 reactions and 6 genes.
The model file names no subsystems; reactions are grouped by the subsystem or pathway that their identifiers have in BiGG, VMH, KEGG or MetaCyc, so a group may be only a fragment of its pathway.

- L-Alanine + H2O + Nicotinamide adenine dinucleotide -> H+ + Nicotinamide adenine dinucleotide - reduced + Ammonium + Pyruvate in the cytosol. L-alanine dehydrogenase (EC 1.4.1.1), encoded by WP_027189665.1.
- N2-Acetyl-L-ornithine + L-Glutamate <-> N-Acetyl-L-glutamate + Ornithine in the cytosol. Ornithine transacetylase (EC 2.3.1.35), encoded by WP_027192601.1.
- ATP + Coenzyme A + 4-Hydroxyphenylacetate -> AMP + Diphosphate + 4 Hydroxyphenylacetyl CoA C29H42N7O18P3S in the cytosol. Phenylacetate-CoA ligase (hydroxyphenylacetate) (EC 6.2.1.-), encoded by WP_027189812.1 or WP_027190126.1 or WP_027190486.1 or WP_043645260.1.
- ATP + Coenzyme A + Indole 3 acetate -> AMP + Diphosphate + S-2-(indol-3-yl)acetyl-CoA in the cytosol. Phenylacetate-CoA ligase (indoleacetate), encoded by WP_027189812.1 or WP_027190126.1 or WP_027190486.1 or WP_043645260.1.

Subsystem: Amino Acid Metabolism